Vesicle trafficking > target membrane tethering > GARP/EARP (Golgi-/Endosome-Associated-Retrograde-Protein) complexes > VPS51/UNH component
Arabidopsis thaliana, MapMan bin assignment (Mercator4 X4, Ensembl Plants 39)

Identifier: 22.7.1.1
Parent bin: Vesicle trafficking > target membrane tethering > GARP/EARP (Golgi-/Endosome-Associated-Retrograde-Protein) complexes

Genes assigned to this bin (1):
- AT4G02030 (Vps51/Vps67 family (components of vesicular transport) protein)
